Target: Rit1
Organism: Mus musculus (translated from human by orthology)
Identifier: P70426
Protein name: GTP-binding protein Rit1

Regulation collected from pathway and interaction resources:
- Ralgds (Ral guanine nucleotide dissociation stimulator) activates Rit1 [HPRD, InnateDB, SIGNOR, SPIKE; PMID 10545207, 17145710]
- Rlf activates Rit1 [HPRD, InnateDB, Lit-BM-17, SIGNOR; PMID 10545207]
- Signalling regulators without a cited paper, each activates Rit1: Bdnf, Ngf, Ntf3, Ntf4, Ntrk1, Ntrk2, Ntrk3 [Wang]
- Ar (Androgen receptor) regulates transcription of Rit1 [HTRIdb; PMID 20610535]
- Hif1a (Hypoxia-inducible factor 1-alpha) regulates transcription of Rit1 [HTRIdb; PMID 19828020]
- Stat1 regulates transcription of Rit1 [PAZAR; PMID 17558387]
- Phosphorylation at Ser209 by Cdk1 [PhosphoSite]
- Binding partners, no direction known: Ap2a1 [HPRD, SPIKE; PMID 16169070]; Ifrd1 [HPRD, SPIKE; PMID 16169070]; Lrif1 [HPRD, SPIKE; PMID 16169070]; Ptn [HPRD, SPIKE; PMID 16169070, 16713569]; Rgl1 [HPRD, SPIKE; PMID 10545207, 17145710]